Organism: Agrococcus sp. SGAir0287, genome GCF_005484985.1 (Actinomycetota); 20 of 21 orthologous groups of one pathway present.

- RpsA, Ribosomal protein S1 (COG0539): C1N71_RS07440 (WP_137755811.1, 485 aa)
- RpsB, Ribosomal protein S2 (COG0052): C1N71_RS05645 (WP_137755517.1, 314 aa)
- RpsC, Ribosomal protein S3 (COG0092): C1N71_RS11995 (WP_137756622.1, 243 aa)
- RpsD, Ribosomal protein S4 or related protein (COG0522): C1N71_RS07685 (WP_137755854.1, 206 aa)
- RpsE, Ribosomal protein S5 (COG0098): C1N71_RS11945 (WP_302630601.1, 224 aa)
- RpsF, Ribosomal protein S6 (COG0360): C1N71_RS14740 (WP_137757100.1, 126 aa)
- RpsG, Ribosomal protein S7 (COG0049): C1N71_RS12090 (WP_137756636.1, 156 aa)
- RpsH, Ribosomal protein S8 (COG0096): C1N71_RS11960 (WP_137756617.1, 132 aa)
- RpsI, Ribosomal protein S9 (COG0103): C1N71_RS11840 (WP_137756593.1, 159 aa)
- RpsJ, Ribosomal protein S10 (COG0051): C1N71_RS12030 (WP_092503033.1, 102 aa)
- RpsK, Ribosomal protein S11 (COG0100): C1N71_RS11880 (WP_137756601.1, 132 aa)
- RpsL, Ribosomal protein S12 (COG0048): C1N71_RS12095 (WP_066517721.1, 122 aa)
- RpsM, Ribosomal protein S13 (COG0099): C1N71_RS11885 (WP_137756602.1, 123 aa)
- RpsN, Ribosomal protein S14 (COG0199): C1N71_RS14275 (WP_137757023.1, 101 aa)
- RpsO, Ribosomal protein S15P/S13E (COG0184): C1N71_RS09555 (WP_137756180.1, 89 aa)
- RpsP, Ribosomal protein S16 (COG0228): C1N71_RS05550 (WP_137755501.1, 154 aa)
- RpsQ, Ribosomal protein S17 (COG0186): C1N71_RS11980 (WP_137756620.1, 94 aa)
- RpsR, Ribosomal protein S18 (COG0238): C1N71_RS14730 (WP_137757098.1, 84 aa)
- RpsS, Ribosomal protein S19 (COG0185): C1N71_RS12005 (WP_092503023.1, 93 aa)
- RpsT, Ribosomal protein S20 (COG0268): C1N71_RS08480 (WP_137755991.1, 86 aa)
Not found in this genome: RpsU (COG0828)

Pathway or system: Ribosome 30S subunit.
